Oxidative phosphorylation in Mesorhizobium sangaii

Class: Energy metabolism. Proteins placed by automatic annotation (unreviewed entries).

Member: cytochrome-c oxidase (EC 7.1.1.9). Genes: HNQ71_001517 (A0A841P6B8), HNQ71_000954 (A0A841PBQ4), HNQ71_004216 (A0A841PFS8), HNQ71_003559 (A0A841PR47), HNQ71_007102 (A0A841PW34)
  4 Fe(II)-[cytochrome c] + O2 + 8 H(+)(in) = 4 Fe(III)-[cytochrome c] + 2 H2O + 4 H(+)(out) [RHEA:11436]
Other members. Genes: HNQ71_001520 (A0A841P116), HNQ71_004219 (A0A841PCU5), HNQ71_007105 (A0A841PZD7)
